Gut microbiome atlas model msp_0901: Glutathione metabolism
Organism: unclassified Blautia (metagenomic species pangenome msp_0901)
8 reactions.
The model file names no subsystems; reactions are grouped by the subsystem or pathway that their identifiers have in BiGG, VMH, KEGG or MetaCyc, so a group may be only a fragment of its pathway.

- NADP + Isocitrate -> NADPH + CO2 + 2-Oxoglutarate in the cytosol. Isocitrate:NADP+ oxidoreductase (decarboxylating) (EC 1.1.1.42), no gene assigned.
- H2O2 + 2 GSH -> 2 H2O + Oxidized glutathione in the cytosol. Glutathione:hydrogen-peroxide oxidoreductase (EC 1.11.1.9), no gene assigned.
- H2O + GSH <-> L-Glutamate + Cys-Gly in the cytosol. glutathione hydralase (periplasmic) (EC 2.3.2.2, 3.4.11.4), no gene assigned.
- ATP + L-Glutamate + L-Cysteine -> ADP + Phosphate + H+ + gamma-Glutamylcysteine in the cytosol. L-Glutamate:L-cysteine gamma-ligase (ADP-forming) (EC 6.3.2.2), no gene assigned.
- H2O + Cys-Gly <-> Glycine + L-Cysteine in the cytosol. membrane alanyl aminopeptidase (EC 3.4.11.2, 3.4.11.1, 3.4.11.23, 3.4.13.3), no gene assigned.
- S-Adenosylmethioninamine + Cadaverine -> H+ + 5-Methylthioadenosine + Aminopropylcadaverine in the cytosol. S-adenosylmethioninamine:cadaverine 3-aminopropyltransferase (EC 2.5.1.16), no gene assigned.
- H2O + 2'-Deoxyribonucleoside diphosphate + Tryparedoxin disulfide -> 2 H+ + Ribonucleoside diphosphate + Tryparedoxin in the cytosol. 2'-deoxyribonucleoside-diphosphate:tryparedoxin-disulfide (EC 1.17.4.1), no gene assigned.
- TSH + Ribonucleoside diphosphate -> H2O + TSST + 2'-Deoxyribonucleoside diphosphate in the cytosol. 2'-deoxyribonucleoside-diphosphate:trypanothione-disulfide (EC 1.17.4.1), no gene assigned.